Sesquiterpenoid and triterpenoid biosynthesis - Paraburkholderia megapolitana
KEGG pathway pmeg00909
Organism: Paraburkholderia megapolitana (Prokaryotes > Bacteria > Betaproteobacteria > Paraburkholderia)
Derived from the reference map by orthology, which does not show that the pathway is active here.
Class: Metabolism > Metabolism of terpenoids and polyketides

Sesquiterpenoids (C15 terpenoids) are a group of terpenoids consisting of three isoprene units. They are derive from farnesyl diphosphate (FPP) and can be cyclized to produce various skeletal structures. Sesquiterpenoid biosynthesis begins with the loss of diphosphate from FPP under the action of sesquiterpene synthesis enzymes, generating an allylic cation that is highly susceptible to intramolecular attacks. Cyclization of the farnesyl cation may take place onto either of the remaining double bonds with the result that 6-, 10-, or 11-membered rings may be formed. Many sesquiterpenoids have been isolated from plants, fungi, marine organisms, and Streptomyces species. This map shows a few examples of acyclic and cyclic sesquiterpenoids.

Reactions:
  trans,trans-Farnesyl diphosphate => Presqualene diphosphate. 2 trans,trans-Farnesyl diphosphate <=> Diphosphate + Presqualene diphosphate (R00702, EC 2.5.1.21). Catalysed by farnesyl-diphosphate farnesyltransferase: FNZ07_32035.
  Presqualene diphosphate => Squalene. Presqualene diphosphate + NADPH + H+ <=> Diphosphate + Squalene + NADP+ (R02872, EC 2.5.1.21). Catalysed by farnesyl-diphosphate farnesyltransferase: FNZ07_32035.
  Squalene <=> Diploptene (R07322, EC 5.4.99.17). Catalysed by squalene-hopene/tetraprenyl-beta-curcumene cyclase: shc (FNZ07_04850).
  Squalene => Diplopterol. Squalene + H2O <=> Diplopterol (R07323, EC 4.2.1.129). Catalysed by squalene-hopene/tetraprenyl-beta-curcumene cyclase: shc.

Compounds on the reference map, across all species:
trans,trans-Farnesyl diphosphate; Squalene; (S)-2,3-Epoxysqualene; (2E,6E)-Farnesol; Pentalenene; Trichodiene; Aristolochene; (2Z,6E)-Farnesol; Presqualene diphosphate; 2-trans,6-trans-Farnesal; PR-toxin; Nivalenol; Tetrahymanol; Diplopterol; Diploptene; delta-Cadinene; Gossypol; alpha-Amyrin; beta-Amyrin; Lupeol; Taraxerol; Costunolide; Capsidiol; beta-Caryophyllene; alpha-Farnesene; beta-Farnesene; Germacrene B; Humulene; Longifolene; Nerolidol; beta-Selinene; Solavetivone; Vetispiradiene; Amorpha-4,11-diene; (+)-Germacrene A; (-)-Germacrene D; (1E,4S,5E,7R)-Germacra-1(10),5-dien-11-ol; (+)-epi-Isozizaene; Geosmin; (S)-beta-Bisabolene; gamma-Bisabolene; gamma-Humulene; (+)-Valencene; (5S)-Albaflavenol; Albaflavenone; (5R)-Albaflavenol; 8-epi-Cedrol; Germacra-1(10),4,11(13)-trien-12-ol; Germacrene A acid; 5-Epiaristolochene; Solavetivol; 24-Hydroxy-beta-amyrin; (+)-alpha-Santalene; (+)-alpha-Barbatene; (+)-delta-Selinene; (3R,6E)-Nerolidol; Germacrene C; (E)-gamma-Bisabolene; (E)-alpha-Bisabolene; (S)-beta-Macrocarpene; cis-Muurola-3,5-diene; Patchoulol; Isomultiflorenol; Cucurbitadienol; Protostadienol; Arabidiol; Dammarenediol-II; Thalianol; Germanicol; Dammara-20,24-diene; Camelliol C; Lupan-3beta,20-diol; (+)-beta-Chamigrene; Parkeol; Pentalen-13-al; (+)-beta-Caryophyllene; (+)-Caryolan-1-ol; 7-epi-alpha-Selinene; 5-epi-alpha-Selinene; Avermitilol; Achilleol B; alpha-seco-Amyrin; Marneral; beta-seco-Amyrin; Tirucalla-7,24-dien-3beta-ol; Baruol; (E)-2-epi-beta-Caryophyllene; (+)-epi-alpha-Bisabolol; (+)-Thujopsene

Related pathways:
  Steroid biosynthesis; Terpenoid backbone biosynthesis
